# Glyoxylate and dicarboxylate metabolism - Pseudomonas koreensis
KEGG pathway pkr00630
Organism: Pseudomonas koreensis (Prokaryotes > Bacteria > other Gammaproteobacteria > Pseudomonas)
Derived from the reference map by orthology, which does not show that the pathway is active here.
Class: Metabolism > Carbohydrate metabolism

## Glyoxylate cycle (module M00012, partly present)
Step 1: Acetyl-CoA + Oxaloacetate <=> Citrate. Citrate + CoA <=> Acetyl-CoA + H2O + Oxaloacetate (R00351, EC 2.3.3.1). Catalysed by citrate synthase: gltA (AYO71_10940).
Step 2: Citrate <=> cis-Aconitate. Citrate <=> cis-Aconitate + H2O (R01325, EC 4.2.1.3). Catalysed by aconitate hydratase: AYO71_21315; aconitate hydratase 2 / 2-methylisocitrate dehydratase: AYO71_18720.
Step 3: cis-Aconitate <=> Isocitrate. Isocitrate <=> cis-Aconitate + H2O (R01900, EC 4.2.1.3). Catalysed by aconitate hydratase: AYO71_21315; aconitate hydratase 2 / 2-methylisocitrate dehydratase: AYO71_18720.
Step 4: Isocitrate => Glyoxylate. Isocitrate <=> Succinate + Glyoxylate (R00479, EC 4.1.3.1). Catalysed by isocitrate/methylisocitrate lyase: AYO71_19635.
Step 5: Acetyl-CoA + Glyoxylate <=> (S)-Malate. (S)-Malate + CoA <=> Acetyl-CoA + H2O + Glyoxylate (R00472, EC 2.3.3.9). Catalysed by malate synthase: AYO71_27805.
Step 6: (S)-Malate <=> Oxaloacetate. Reaction R00342. No gene is listed for this step.

## Further reactions
- Acetyl-CoA => Acetoacetyl-CoA. 2 Acetyl-CoA <=> CoA + Acetoacetyl-CoA (R00238, EC 2.3.1.9). Catalysed by acetyl-CoA C-acetyltransferase: AYO71_06085, AYO71_11615, AYO71_13430, AYO71_16385.
- (R)-3-Hydroxybutanoyl-CoA => Crotonoyl-CoA. (R)-3-Hydroxybutanoyl-CoA <=> Crotonoyl-CoA + H2O (R03027, EC 4.2.1.55). Catalysed by 3-hydroxybutyryl-CoA dehydratase: AYO71_23725.
- 2-Phosphoglycolate => Glycolate. 2-Phosphoglycolate + H2O <=> Glycolate + Orthophosphate (R01334, EC 3.1.3.18). Catalysed by phosphoglycolate phosphatase: AYO71_03390, AYO71_22815, AYO71_27490.
- Glycolate + Oxygen <=> Glyoxylate + Hydrogen peroxide (R00475, EC 1.1.3.15). Catalysed by glycolate dehydrogenase FAD-linked subunit: AYO71_13355; glycolate dehydrogenase FAD-binding subunit: glcE (AYO71_13350); glycolate dehydrogenase iron-sulfur subunit: glcF (AYO71_13345).
- Hydrogen peroxide => Oxygen. 2 Hydrogen peroxide <=> Oxygen + 2 H2O (R00009, EC 1.11.1.6). Catalysed by catalase: katE (AYO71_03260), AYO71_26340, AYO71_19900, AYO71_27125.
- Glycine => L-Serine. 5,10-Methylenetetrahydrofolate + Glycine + H2O <=> Tetrahydrofolate + L-Serine (R00945, EC 2.1.2.1). Catalysed by glycine hydroxymethyltransferase: glyA (AYO71_27925), glyA (AYO71_26290).
- Hydroxypyruvate => D-Glycerate. D-Glycerate + NAD+ <=> Hydroxypyruvate + NADH + H+ (R01388, EC 1.1.1.29, 1.1.1.81). Catalysed by glycerate dehydrogenase: AYO71_25435; glyoxylate/hydroxypyruvate/2-ketogluconate reductase: AYO71_07430.
- Hydroxypyruvate => D-Glycerate. D-Glycerate + NADP+ <=> Hydroxypyruvate + NADPH + H+ (R01392, EC 1.1.1.79, 1.1.1.81). Catalysed by glyoxylate/hydroxypyruvate/2-ketogluconate reductase: AYO71_07430.
- Glycine => Ammonia. Glycine + Tetrahydrofolate + NAD+ <=> 5,10-Methylenetetrahydrofolate + Ammonia + CO2 + NADH + H+ (R01221, EC 1.4.1.27). Catalysed by glycine cleavage system P protein (glycine dehydrogenase): AYO71_01420, AYO71_23910; dihydrolipoyl dehydrogenase: AYO71_00250, AYO71_10975, AYO71_19185; glycine cleavage system T protein (aminomethyltransferase): AYO71_01410, gcvT (AYO71_23920); glycine cleavage system H protein: AYO71_01415, AYO71_23905.
- Glyoxylate => 2-Hydroxy-3-oxopropanoate. 2 Glyoxylate <=> 2-Hydroxy-3-oxopropanoate + CO2 (R00013, EC 4.1.1.47). Catalysed by tartronate-semialdehyde synthase: AYO71_10880.
- Formate <=> CO2. Formate + NAD+ <=> H+ + CO2 + NADH (R00519, EC 1.17.1.9). Catalysed by formate dehydrogenase major subunit: AYO71_17160, AYO71_17165; formate dehydrogenase iron-sulfur subunit: AYO71_17155; formate dehydrogenase subunit gamma: AYO71_17150.
- Glycolate <=> Glyoxylate. Glycolate + NADP+ <=> Glyoxylate + NADPH + H+ (R00465, EC 1.1.1.79). Catalysed by glyoxylate/hydroxypyruvate/2-ketogluconate reductase: AYO71_07430.
- Glycolate => Glyoxylate. Glycolate + Acceptor <=> Glyoxylate + Reduced acceptor (R00476, EC 1.1.99.14). Catalysed by glycolate dehydrogenase FAD-linked subunit: AYO71_13355; glycolate dehydrogenase FAD-binding subunit: glcE; glycolate dehydrogenase iron-sulfur subunit: glcF.
- Glycolate <=> Glyoxylate. Glycolate + NAD+ <=> Glyoxylate + NADH + H+ (R00717, EC 1.1.1.29). Catalysed by glycerate dehydrogenase: AYO71_25435.
- L-Glutamate => L-Glutamine. ATP + L-Glutamate + Ammonia <=> ADP + Orthophosphate + L-Glutamine (R00253, EC 6.3.1.2). Catalysed by glutamine synthetase: AYO71_01510, AYO71_01515, glnA (AYO71_04505), AYO71_13405, AYO71_16450, AYO71_19005, AYO71_19060, AYO71_23315.
- Hydroxypyruvate <=> 2-Hydroxy-3-oxopropanoate (R01394, EC 5.3.1.22). Catalysed by hydroxypyruvate isomerase: AYO71_10875.
- D-Glycerate <=> 2-Hydroxy-3-oxopropanoate. D-Glycerate + NAD+ <=> 2-Hydroxy-3-oxopropanoate + NADH + H+ (R01745, EC 1.1.1.60). Catalysed by 2-hydroxy-3-oxopropionate reductase: AYO71_10870.
- D-Glycerate <=> 2-Hydroxy-3-oxopropanoate. D-Glycerate + NADP+ <=> 2-Hydroxy-3-oxopropanoate + NADPH + H+ (R01747, EC 1.1.1.60). Catalysed by 2-hydroxy-3-oxopropionate reductase: AYO71_10870.
- D-Glycerate => 2-Phospho-D-glycerate. D-Glycerate + ATP <=> 2-Phospho-D-glycerate + ADP (R08572, EC 2.7.1.165). Catalysed by glycerate 2-kinase: AYO71_17605; glycerate 2-kinase: AYO71_10865.
- Acetate => Acetyl-CoA. ATP + Acetate + CoA <=> AMP + Diphosphate + Acetyl-CoA (R00235, EC 6.2.1.1). Catalysed by acetyl-CoA synthetase: AYO71_25965, AYO71_23485, AYO71_16375.
- 4-Hydroxy-2-oxoglutarate <=> Pyruvate + Glyoxylate (R00470, EC 4.1.3.42). Catalysed by 2-dehydro-3-deoxyphosphogluconate aldolase / (4S)-4-hydroxy-2-oxoglutarate aldolase: AYO71_23750.
- N-Formylderivatives => Formate. N-Formyl-L-glutamate + H2O <=> Formate + L-Glutamate (R00525, EC 3.5.1.68). Catalysed by N-formylglutamate deformylase: AYO71_04620.
- N-Formylderivatives => Formate. 10-Formyltetrahydrofolate + H2O <=> Formate + Tetrahydrofolate (R00944, EC 3.5.1.10). Catalysed by formyltetrahydrofolate deformylase: AYO71_27900, AYO71_24125.

## Compounds on the reference map, across all species
Oxygen; CO2; Ammonia; Pyruvate; Acetyl-CoA; L-Glutamate; 2-Oxoglutarate; Hydrogen peroxide; Acetate; Oxaloacetate; Glycine; Succinate; Glyoxylate; Formate; L-Glutamine; L-Serine; Succinyl-CoA; Propanoyl-CoA; Glycerone phosphate; Butanoyl-CoA; (S)-Malate; Citrate; Glycolate; Hydroxypyruvate; 3-Phospho-D-glycerate; Oxalate; D-Glycerate; Glycolaldehyde; Isocitrate; Oxalyl-CoA; Acetoacetyl-CoA; cis-Aconitate; meso-Tartaric acid; 2-Phospho-D-glycerate; (S)-Methylmalonyl-CoA; Formyl-CoA; Crotonoyl-CoA; Pentanoyl-CoA; (R,R)-Tartaric acid; Dihydroxyfumarate; 2-Phosphoglycolate; 4-Hydroxy-2-oxoglutarate; 2-Hydroxy-3-oxopropanoate; D-Ribulose 1,5-bisphosphate; (R)-Methylmalonyl-CoA; Ethylene glycol; Mesaconate; 3-Ethylmalate; 3-Oxalomalate; 3-Propylmalate; Formyl phosphate; 2-Hydroxy-3-oxoadipate; 2-Hydroxy-3-oxosuccinate; trans-2,3-Epoxysuccinate; (R)-3-Hydroxybutanoyl-CoA; L-threo-3-Methylaspartate; L-Malyl-CoA; L-erythro-3-Methylmalyl-CoA; 2-Methylfumaryl-CoA; N-Formylderivatives; (2S)-Ethylmalonyl-CoA; (2S)-Methylsuccinyl-CoA; (2R)-Ethylmalonyl-CoA; D-Ribulose 1-phosphate

## Modules complete in this genome
- Glycine cleavage system (M00621)

## Related pathways
- Glycolysis / Gluconeogenesis; Citrate cycle (TCA cycle); Pentose phosphate pathway; Ascorbate and aldarate metabolism; Fatty acid degradation; Purine metabolism; Alanine, aspartate and glutamate metabolism; Glycine, serine and threonine metabolism; Pyruvate metabolism; Carbon fixation by Calvin cycle; Vitamin B6 metabolism; Nitrogen metabolism
